Glyoxylate Metabolism in Alicyclobacillus herbarius DSM 13609
Subsystem of EMBL GEMs Alicyclobacillus herbarius DSM 13609, a genome-scale metabolic model of Alicyclobacillus herbarius DSM 13609. It holds 3 reactions and 4 genes.
The model file names no subsystems; reactions are grouped by the subsystem or pathway that their identifiers have in BiGG, VMH, KEGG or MetaCyc, so a group may be only a fragment of its pathway.

1. Glycerate kinase, EC 2.7.1.31
   ATP + (R)-Glycerate → 3-Phospho-D-glycerate + ADP + H+  (cytosol)
   Genes: WP_026963052.1

2. Glycolate dehydrogenase (NAD), EC 1.1.1.79
   Glyoxylate + H+ + NADH → Glycolate + NAD+  (cytosol)
   Genes: WP_026961830.1 or WP_051343867.1 or WP_051344327.1

3. Glycolate dehydrogenase (NADP), EC 1.1.1.79
   Glyoxylate + H+ + NADPH → Glycolate + NADP+  (cytosol)
   Genes: WP_026961830.1 or WP_051344327.1